A KEGG organism pathway
Organism: Treponema ruminis (Prokaryotes > Bacteria > Spirochaetota > Treponema)
Genes are placed on KEGG's reference pathway by orthology. The organism may not use every step.

## Genes
* DYE50_00905: TolC family protein [K12340]
* DYE50_07020: hypothetical protein [K02455]
* gspG (DYE50_07015): type II secretion system protein GspG [K02456]
* DYE50_07025: hypothetical protein [K02454; EC 7.4.2.8]
* secD (DYE50_07835): protein translocase subunit SecD [K03072]
* secF (DYE50_07830): protein translocase subunit SecF [K03074]
* DYE50_02425: preprotein translocase subunit SecE [K03073]
* secG (DYE50_08800): preprotein translocase subunit SecG [K03075]
* DYE50_02585: preprotein translocase subunit SecY [K03076]
* yajC (DYE50_07840): preprotein translocase subunit YajC [K03210]
* DYE50_00185: membrane protein insertase YidC [K03217]
* DYE50_03180: preprotein translocase subunit SecA [K03070; EC 7.4.2.8]
* DYE50_07520: signal recognition particle-docking protein FtsY [K03110]
* ffh (DYE50_07805): signal recognition particle protein [K03106; EC 3.6.5.4]

Name of this pathway: Bacterial secretion system - Treponema ruminis
KEGG pathway tri03070
Class: Environmental Information Processing > Membrane transport

Gram-negative bacteria secrete a wide range of proteins whose functions include biogenesis of organelles, such as pilli and flagella, nutrient acquisition, virulence, and efflux of drugs and other toxins. Six distinct secretion systems have been shown to mediate protein export through the inner and outer membranes of Gram-negative bacteria. These pathways are highly conserved throughout the Gram-negative bacterial species. In Gram-positive bacteria, secreted proteins are commonly translocated across the single membrane by the Sec pathway or the two-arginine (Tat) pathway.
